Aminoacyl-tRNA synthetases in Leisingera methylohalidivorans DSM 14336 MB2

Genome GCF_000511355.1 (Alphaproteobacteria); 22 of 26 orthologous groups present.

- AlaS, Alanyl-tRNA synthetase (COG0013; EC 6.1.1.7): METH_RS07800 (WP_024089894.1, 883 aa)
- ArgS, Arginyl-tRNA synthetase (COG0018; EC 6.1.1.19): METH_RS10470 (WP_024090439.1, 581 aa)
- AspS, Aspartyl-tRNA synthetase (COG0173; EC 6.1.1.12): METH_RS04900 (WP_024089311.1, 592 aa)
- CysS, Cysteinyl-tRNA synthetase (COG0215; EC 6.1.1.16): METH_RS08075 (WP_044008602.1, 460 aa)
- GatA, Asp-tRNAAsn/Glu-tRNAGln amidotransferase A subunit or related amidase (COG0154; EC 6.3.5.7): METH_RS05665 (WP_024089464.1, 495 aa), METH_RS06785 (WP_024089694.1, 481 aa), METH_RS16235 (WP_024091573.1, 469 aa), METH_RS18320 (WP_024091969.1, 443 aa), METH_RS20420 (WP_024092674.1, 432 aa), METH_RS20475 (WP_084013872.1, 422 aa), METH_RS21305 (WP_084013895.1, 495 aa)
- GatB, Asp-tRNAAsn/Glu-tRNAGln amidotransferase B subunit (COG0064): METH_RS11845 (WP_024090716.1, 503 aa)
- GatC, Asp-tRNAAsn/Glu-tRNAGln amidotransferase C subunit (COG0721): METH_RS05660 (WP_024089463.1, 95 aa)
- GlyS, Glycyl-tRNA synthetase beta subunit (COG0751; EC 6.1.1.14): METH_RS12990 (WP_024090934.1, 747 aa)
- GlyQ, Glycyl-tRNA synthetase alpha subunit (COG0752; EC 6.1.1.14): METH_RS13000 (WP_024090936.1, 313 aa)
- HisS, Histidyl-tRNA synthetase (COG0124; EC 6.1.1.21): METH_RS03895 (WP_024089108.1, 495 aa)
- IleS, Isoleucyl-tRNA synthetase (COG0060; EC 6.1.1.5): METH_RS13405 (WP_024091018.1, 1000 aa)
- LeuS, Leucyl-tRNA synthetase (COG0495; EC 6.1.1.4): METH_RS18380 (WP_024091981.1, 854 aa)
- LysS, Lysyl-tRNA synthetase (class I) (COG1384; EC 6.1.1.6): METH_RS01840 (WP_024088695.1, 547 aa)
- MetG, Methionyl-tRNA synthetase (COG0143; EC 6.1.1.10): METH_RS04160 (WP_024089161.1, 572 aa), METH_RS16125 (WP_024091549.1, 506 aa)
- PheS, Phenylalanyl-tRNA synthetase alpha subunit (COG0016; EC 6.1.1.20): METH_RS02370 (WP_024088800.1, 357 aa)
- PheT, Phenylalanyl-tRNA synthetase beta subunit (COG0072; EC 6.1.1.20): METH_RS02375 (WP_024088801.1, 798 aa)
- ProS, Prolyl-tRNA synthetase (COG0442; EC 6.1.1.15): METH_RS05990 (WP_024089530.1, 451 aa)
- SerS, Seryl-tRNA synthetase (COG0172; EC 6.1.1.11): METH_RS07595 (WP_024089857.1, 430 aa)
- TrpS, Tryptophanyl-tRNA synthetase (COG0180; EC 6.1.1.2): METH_RS01545 (WP_024088635.1, 342 aa)
- TyrS, Tyrosyl-tRNA synthetase (COG0162; EC 6.1.1.1): METH_RS10335 (WP_024090412.1, 418 aa)
- ThrS, Threonyl-tRNA synthetase (COG0441; EC 6.1.1.3): METH_RS06170 (WP_024089564.1, 648 aa)
- ValS, Valyl-tRNA synthetase (COG0525; EC 6.1.1.9): METH_RS06310 (WP_024089592.1, 1024 aa)
Not found in this genome: AsnS (COG0017), GRS1 (COG0423), LysU (COG1190), SepRS (COG2024)
